Organism: Rattus norvegicus (translated from human by orthology)

Regulation collected from pathway and interaction resources:
1. A6HHW0 activates [this gene product] [SIGNOR; PMID 18694936]
2. Spi1 acts on [this gene product] [SPIKE; PMID 9490699]
3. Signalling regulators without a cited paper, each activates [this gene product]: A6HHD5, Ccl11, Ccl7, Il5 [Wang]
4. Gata1 (Erythroid transcription factor) induces transcription of [this gene product] [HTRI, HTRIdb, DoRothEA confidence D; PMID 19279013]
5. Gata2 (Endothelial transcription factor GATA-2) induces transcription of [this gene product] [HTRI, HTRIdb, Pavlidis2021, DoRothEA confidence D; PMID 19279013]
6. Hnf4a induces transcription of [this gene product] [DoRothEA-A, ExTRI, HTRI, HTRIdb, NTNU.Curated, PAZAR, TRRUST, DoRothEA confidence A; PMID 19115260]
7. Spi1 induces transcription of [this gene product] [ARACNe-GTEx, DoRothEA-A, ExTRI, HTRI, HTRIdb, PAZAR, RegNetwork, TRED, TRRUST, DoRothEA confidence A; PMID 9490699]

Target: Ear1l1
Identifier: Q5GAM3